Triacylglycerol biosynthesis in Aeromonas hydrophila subsp. hydrophila ATCC 7966

Class: Glycerolipid metabolism. Proteins placed by automatic annotation (unreviewed entries).

Member: diacylglycerol O-acyltransferase (EC 2.3.1.20). Genes: AHA_2270 (A0KKJ2)
  an acyl-CoA + a 1,2-diacyl-sn-glycerol = a triacyl-sn-glycerol + CoA [RHEA:10868]
